Organism: Nicotiana tabacum
Source: PlantRegMap (part 2 of 7)

Genes with the motif in their promoter, continued:
LOC107769530, LOC107769538, LOC107769540, LOC107769544, LOC107769545, LOC107769550, LOC107769552, LOC107769561, LOC107769569, LOC107769573, LOC107769575, LOC107769577, LOC107769586, LOC107769593, LOC107769597, LOC107769607, LOC107769608, LOC107769611, LOC107769615, LOC107769621, LOC107769631, LOC107769641, LOC107769647, LOC107769653, LOC107769655,
LOC107769665, LOC107769667, LOC107769668, LOC107769679, LOC107769680, LOC107769689, LOC107769694, LOC107769696, LOC107769712, LOC107769717, LOC107769719, LOC107769736, LOC107769742, LOC107769743, LOC107769748, LOC107769756, LOC107769772, LOC107769773, LOC107769780, LOC107769786, LOC107769790, LOC107769791, LOC107769792, LOC107769795, LOC107769802,
LOC107769803, LOC107769814, LOC107769818, LOC107769825, LOC107769831, LOC107769839, LOC107769844, LOC107769847, LOC107769850, LOC107769856, LOC107769859, LOC107769861, LOC107769863, LOC107769864, LOC107769867, LOC107769873, LOC107769877, LOC107769883, LOC107769884, LOC107769889, LOC107769901, LOC107769903, LOC107769912, LOC107769918, LOC107769924,
LOC107769928, LOC107769931, LOC107769933, LOC107769949, LOC107769953, LOC107769964, LOC107769977, LOC107769984, LOC107770001, LOC107770006, LOC107770010, LOC107770034, LOC107770038, LOC107770039, LOC107770040, LOC107770058, LOC107770063, LOC107770064, LOC107770088, LOC107770092, LOC107770097, LOC107770100, LOC107770103, LOC107770114, LOC107770115,
LOC107770118, LOC107770120, LOC107770122, LOC107770129, LOC107770131, LOC107770135, LOC107770150, LOC107770151, LOC107770152, LOC107770161, LOC107770173, LOC107770174, LOC107770183, LOC107770206, LOC107770207, LOC107770215, LOC107770216, LOC107770219, LOC107770221, LOC107770237, LOC107770238, LOC107770249, LOC107770254, LOC107770256, LOC107770261,
LOC107770263, LOC107770267, LOC107770272, LOC107770284, LOC107770289, LOC107770290, LOC107770296, LOC107770303, LOC107770306, LOC107770307, LOC107770310, LOC107770317, LOC107770319, LOC107770328, LOC107770330, LOC107770331, LOC107770339, LOC107770340, LOC107770346, LOC107770347, LOC107770357, LOC107770386, LOC107770387, LOC107770393, LOC107770398,
LOC107770399, LOC107770401, LOC107770409, LOC107770412, LOC107770413, LOC107770420, LOC107770423, LOC107770427, LOC107770430, LOC107770432, LOC107770435, LOC107770438, LOC107770445, LOC107770450, LOC107770453, LOC107770465, LOC107770468, LOC107770474, LOC107770475, LOC107770476, LOC107770482, LOC107770485, LOC107770491, LOC107770502, LOC107770503,
LOC107770513, LOC107770522, LOC107770523, LOC107770525, LOC107770530, LOC107770532, LOC107770534, LOC107770535, LOC107770541, LOC107770542, LOC107770547, LOC107770549, LOC107770551, LOC107770552, LOC107770556, LOC107770558, LOC107770571, LOC107770579, LOC107770581, LOC107770585, LOC107770589, LOC107770593, LOC107770594, LOC107770596, LOC107770608,
LOC107770609, LOC107770612, LOC107770613, LOC107770623, LOC107770628, LOC107770643, LOC107770647, LOC107770649, LOC107770657, LOC107770662, LOC107770665, LOC107770666, LOC107770678, LOC107770681, LOC107770682, LOC107770683, LOC107770703, LOC107770708, LOC107770711, LOC107770713, LOC107770714, LOC107770718, LOC107770719, LOC107770724, LOC107770736,
LOC107770739, LOC107770740, LOC107770748, LOC107770753, LOC107770769, LOC107770770, LOC107770771, LOC107770791, LOC107770797, LOC107770803, LOC107770812, LOC107770823, LOC107770825, LOC107770828, LOC107770830, LOC107770831, LOC107770843, LOC107770848, LOC107770850, LOC107770855, LOC107770859, LOC107770869, LOC107770875, LOC107770879, LOC107770885,
LOC107770886, LOC107770887, LOC107770889, LOC107770893, LOC107770899, LOC107770903, LOC107770907, LOC107770920, LOC107770925, LOC107770930, LOC107770934, LOC107770938, LOC107770958, LOC107770962, LOC107770967, LOC107770968, LOC107770974, LOC107770976, LOC107770990, LOC107771011, LOC107771012, LOC107771019, LOC107771022, LOC107771023, LOC107771027,
LOC107771034, LOC107771039, LOC107771041, LOC107771043, LOC107771049, LOC107771056, LOC107771061, LOC107771066, LOC107771067, LOC107771077, LOC107771079, LOC107771089, LOC107771093, LOC107771100, LOC107771102, LOC107771104, LOC107771106, LOC107771111, LOC107771119, LOC107771120, LOC107771125, LOC107771126, LOC107771129, LOC107771130, LOC107771143,
LOC107771153, LOC107771165, LOC107771167, LOC107771173, LOC107771184, LOC107771187, LOC107771188, LOC107771189, LOC107771190, LOC107771193, LOC107771195, LOC107771212, LOC107771216, LOC107771225, LOC107771227, LOC107771229, LOC107771235, LOC107771241, LOC107771242, LOC107771243, LOC107771244, LOC107771248, LOC107771251, LOC107771255, LOC107771258,
LOC107771259, LOC107771263, LOC107771270, LOC107771274, LOC107771287, LOC107771299, LOC107771307, LOC107771316, LOC107771317, LOC107771321, LOC107771323, LOC107771324, LOC107771329, LOC107771332, LOC107771349, LOC107771362, LOC107771375, LOC107771377, LOC107771391, LOC107771394, LOC107771396, LOC107771401, LOC107771405, LOC107771406, LOC107771407,
LOC107771408, LOC107771413, LOC107771414, LOC107771432, LOC107771441, LOC107771445, LOC107771446, LOC107771452, LOC107771464, LOC107771468, LOC107771473, LOC107771485, LOC107771491, LOC107771496, LOC107771506, LOC107771508, LOC107771511, LOC107771512, LOC107771513, LOC107771514, LOC107771516, LOC107771530, LOC107771537, LOC107771550, LOC107771557,
LOC107771562, LOC107771567, LOC107771569, LOC107771572, LOC107771577, LOC107771579, LOC107771581, LOC107771586, LOC107771589, LOC107771592, LOC107771597, LOC107771598, LOC107771599, LOC107771608, LOC107771611, LOC107771612, LOC107771613, LOC107771616, LOC107771619, LOC107771626, LOC107771633, LOC107771644, LOC107771646, LOC107771648, LOC107771649,
LOC107771653, LOC107771654, LOC107771658, LOC107771664, LOC107771666, LOC107771672, LOC107771688, LOC107771690, LOC107771694, LOC107771697, LOC107771699, LOC107771701, LOC107771721, LOC107771740, LOC107771742, LOC107771752, LOC107771755, LOC107771773, LOC107771775, LOC107771791, LOC107771794, LOC107771797, LOC107771810, LOC107771812, LOC107771817,
LOC107771821, LOC107771822, LOC107771829, LOC107771830, LOC107771834, LOC107771848, LOC107771866, LOC107771872, LOC107771876, LOC107771889, LOC107771894, LOC107771896, LOC107771898, LOC107771923, LOC107771928, LOC107771930, LOC107771931, LOC107771936, LOC107771938, LOC107771941, LOC107771944, LOC107771949, LOC107771955, LOC107771961, LOC107771964,
LOC107771974, LOC107771982, LOC107771986, LOC107772001, LOC107772002, LOC107772006, LOC107772011, LOC107772015, LOC107772025, LOC107772031, LOC107772033, LOC107772037, LOC107772039, LOC107772041, LOC107772058, LOC107772071, LOC107772072, LOC107772075, LOC107772090, LOC107772091, LOC107772109, LOC107772113, LOC107772118, LOC107772124, LOC107772128,
LOC107772140, LOC107772155, LOC107772157, LOC107772172, LOC107772175, LOC107772176, LOC107772177, LOC107772178, LOC107772186, LOC107772187, LOC107772191, LOC107772192, LOC107772194, LOC107772200, LOC107772206, LOC107772207, LOC107772208, LOC107772209, LOC107772223, LOC107772238, LOC107772239, LOC107772243, LOC107772253, LOC107772254, LOC107772264,
LOC107772274, LOC107772280, LOC107772286, LOC107772291, LOC107772318, LOC107772321, LOC107772322, LOC107772352, LOC107772363, LOC107772367, LOC107772369, LOC107772372, LOC107772376, LOC107772389, LOC107772395, LOC107772399, LOC107772406, LOC107772409, LOC107772416, LOC107772418, LOC107772431, LOC107772445, LOC107772455, LOC107772472, LOC107772473,
LOC107772475, LOC107772476, LOC107772481, LOC107772482, LOC107772485, LOC107772488, LOC107772519, LOC107772525, LOC107772539, LOC107772553, LOC107772555, LOC107772574, LOC107772581, LOC107772583, LOC107772596, LOC107772604, LOC107772617, LOC107772619, LOC107772630, LOC107772634, LOC107772668, LOC107772674, LOC107772699, LOC107772705, LOC107772708,
LOC107772713, LOC107772719, LOC107772753, LOC107772756, LOC107772764, LOC107772765, LOC107772768, LOC107772781, LOC107772791, LOC107772792, LOC107772804, LOC107772805, LOC107772811, LOC107772813, LOC107772821, LOC107772822, LOC107772823, LOC107772831, LOC107772840, LOC107772864, LOC107772867, LOC107772895, LOC107772898, LOC107772907, LOC107772910,
LOC107772945, LOC107772956, LOC107772957, LOC107772976, LOC107772994, LOC107773000, LOC107773003, LOC107773030, LOC107773032, LOC107773046, LOC107773051, LOC107773054, LOC107773058, LOC107773085, LOC107773110, LOC107773111, LOC107773114, LOC107773125, LOC107773127, LOC107773131, LOC107773137, LOC107773148, LOC107773151, LOC107773154, LOC107773156,
LOC107773163, LOC107773175, LOC107773176, LOC107773194, LOC107773195, LOC107773199, LOC107773229, LOC107773234, LOC107773235, LOC107773246, LOC107773247, LOC107773265, LOC107773272, LOC107773279, LOC107773282, LOC107773285, LOC107773295, LOC107773301, LOC107773302, LOC107773306, LOC107773340, LOC107773345, LOC107773353, LOC107773367, LOC107773383,
LOC107773385, LOC107773388, LOC107773390, LOC107773393, LOC107773400, LOC107773402, LOC107773411, LOC107773422, LOC107773436, LOC107773439, LOC107773458, LOC107773478, LOC107773487, LOC107773492, LOC107773514, LOC107773527, LOC107773528, LOC107773530, LOC107773531, LOC107773542, LOC107773545, LOC107773561, LOC107773564, LOC107773568, LOC107773571,
LOC107773577, LOC107773586, LOC107773591, LOC107773600, LOC107773609, LOC107773612, LOC107773614, LOC107773629, LOC107773630, LOC107773639, LOC107773645, LOC107773646, LOC107773654, LOC107773664, LOC107773672, LOC107773683, LOC107773685, LOC107773686, LOC107773695, LOC107773705, LOC107773723, LOC107773729, LOC107773730, LOC107773731, LOC107773742,
LOC107773743, LOC107773754, LOC107773755, LOC107773756, LOC107773767, LOC107773780, LOC107773789, LOC107773791, LOC107773795, LOC107773802, LOC107773810, LOC107773824, LOC107773828, LOC107773848, LOC107773852, LOC107773853, LOC107773857, LOC107773872, LOC107773873, LOC107773875, LOC107773878, LOC107773881, LOC107773886, LOC107773893, LOC107773894,
LOC107773897, LOC107773899, LOC107773904, LOC107773926, LOC107773927, LOC107773939, LOC107773943, LOC107773946, LOC107773966, LOC107773969, LOC107773976, LOC107773985, LOC107773993, LOC107773997, LOC107773998, LOC107774013, LOC107774020, LOC107774032, LOC107774039, LOC107774045, LOC107774054, LOC107774055, LOC107774060, LOC107774061, LOC107774062,
LOC107774067, LOC107774074, LOC107774081, LOC107774090, LOC107774098, LOC107774101, LOC107774109, LOC107774110, LOC107774113, LOC107774142, LOC107774147, LOC107774155, LOC107774163, LOC107774167, LOC107774169, LOC107774170, LOC107774179, LOC107774191, LOC107774196, LOC107774202, LOC107774206, LOC107774218, LOC107774226, LOC107774229, LOC107774235,
LOC107774236, LOC107774238, LOC107774239, LOC107774241, LOC107774244, LOC107774245, LOC107774251, LOC107774252, LOC107774253, LOC107774257, LOC107774259, LOC107774260, LOC107774269, LOC107774272, LOC107774276, LOC107774278, LOC107774280, LOC107774281, LOC107774282, LOC107774283, LOC107774285, LOC107774287, LOC107774299, LOC107774307, LOC107774308,
LOC107774309, LOC107774314, LOC107774318, LOC107774325, LOC107774330, LOC107774339, LOC107774341, LOC107774343, LOC107774344, LOC107774351, LOC107774352, LOC107774360, LOC107774362, LOC107774364, LOC107774366, LOC107774371, LOC107774378, LOC107774388, LOC107774391, LOC107774393, LOC107774400, LOC107774404, LOC107774406, LOC107774409, LOC107774410,
LOC107774413, LOC107774415, LOC107774421, LOC107774433, LOC107774451, LOC107774453, LOC107774456, LOC107774459, LOC107774463, LOC107774465, LOC107774466, LOC107774472, LOC107774475, LOC107774476, LOC107774480, LOC107774489, LOC107774491, LOC107774496, LOC107774506, LOC107774507, LOC107774508, LOC107774517, LOC107774522, LOC107774528, LOC107774538,
LOC107774544, LOC107774545, LOC107774548, LOC107774550, LOC107774568, LOC107774574, LOC107774577, LOC107774578, LOC107774580, LOC107774591, LOC107774597, LOC107774598, LOC107774611, LOC107774612, LOC107774613, LOC107774614, LOC107774615, LOC107774629, LOC107774630, LOC107774632, LOC107774639, LOC107774640, LOC107774654, LOC107774658, LOC107774663,
LOC107774668, LOC107774682, LOC107774687, LOC107774695, LOC107774696, LOC107774699, LOC107774702, LOC107774704, LOC107774710, LOC107774717, LOC107774719, LOC107774733, LOC107774735, LOC107774737, LOC107774739, LOC107774759, LOC107774763, LOC107774764, LOC107774765, LOC107774766, LOC107774767, LOC107774801, LOC107774812, LOC107774820, LOC107774823,
LOC107774831, LOC107774832, LOC107774834, LOC107774839, LOC107774852, LOC107774853, LOC107774854, LOC107774855, LOC107774857, LOC107774860, LOC107774867, LOC107774873, LOC107774878, LOC107774881, LOC107774888, LOC107774889, LOC107774894, LOC107774895, LOC107774902, LOC107774904, LOC107774905, LOC107774909, LOC107774915, LOC107774919, LOC107774928,
LOC107774929, LOC107774937, LOC107774940, LOC107774943, LOC107774946, LOC107774948, LOC107774949, LOC107774960, LOC107774962, LOC107774969, LOC107774971, LOC107774973, LOC107774977, LOC107774979, LOC107774985, LOC107774986, LOC107774987, LOC107774995, LOC107775004, LOC107775010, LOC107775015, LOC107775017, LOC107775019, LOC107775021, LOC107775025,
LOC107775035, LOC107775037, LOC107775061, LOC107775075, LOC107775080, LOC107775092, LOC107775097, LOC107775105, LOC107775109, LOC107775113, LOC107775119, LOC107775122, LOC107775123, LOC107775126, LOC107775132, LOC107775141, LOC107775146, LOC107775151, LOC107775160, LOC107775161, LOC107775162, LOC107775164, LOC107775165, LOC107775170, LOC107775173,
LOC107775177, LOC107775180, LOC107775181, LOC107775194, LOC107775200, LOC107775210, LOC107775211, LOC107775223, LOC107775224, LOC107775230, LOC107775239, LOC107775242, LOC107775248, LOC107775249, LOC107775257, LOC107775260, LOC107775267, LOC107775272, LOC107775281, LOC107775289, LOC107775295, LOC107775299, LOC107775305, LOC107775308, LOC107775310,
LOC107775313, LOC107775314, LOC107775319, LOC107775327, LOC107775335, LOC107775338, LOC107775348, LOC107775365, LOC107775367, LOC107775374, LOC107775379, LOC107775392, LOC107775403, LOC107775407, LOC107775420, LOC107775432, LOC107775438, LOC107775446, LOC107775449, LOC107775466, LOC107775469, LOC107775470, LOC107775473, LOC107775476, LOC107775485,
LOC107775497, LOC107775499, LOC107775507, LOC107775512, LOC107775516, LOC107775533, LOC107775546, LOC107775553, LOC107775554, LOC107775562, LOC107775566, LOC107775587, LOC107775599, LOC107775600, LOC107775602, LOC107775610, LOC107775616, LOC107775621, LOC107775635, LOC107775640, LOC107775643, LOC107775648, LOC107775666, LOC107775669, LOC107775675,
LOC107775680, LOC107775689, LOC107775698, LOC107775710, LOC107775736, LOC107775737, LOC107775738, LOC107775740, LOC107775743, LOC107775749, LOC107775762, LOC107775772, LOC107775776, LOC107775781, LOC107775785, LOC107775786, LOC107775787, LOC107775788, LOC107775789, LOC107775791, LOC107775797, LOC107775799, LOC107775810, LOC107775814, LOC107775828,
LOC107775830, LOC107775834, LOC107775846, LOC107775847, LOC107775854, LOC107775866, LOC107775868, LOC107775877, LOC107775885, LOC107775886, LOC107775888, LOC107775898, LOC107775906, LOC107775914, LOC107775916, LOC107775942, LOC107775950, LOC107775951, LOC107775959, LOC107775960, LOC107775975, LOC107775976, LOC107775977, LOC107775980, LOC107775982,
LOC107776005, LOC107776007, LOC107776008, LOC107776011, LOC107776013, LOC107776016, LOC107776020, LOC107776025, LOC107776035, LOC107776038, LOC107776050, LOC107776054, LOC107776070, LOC107776071, LOC107776074, LOC107776077, LOC107776078, LOC107776083, LOC107776085, LOC107776092, LOC107776100, LOC107776110, LOC107776121, LOC107776122, LOC107776126,
LOC107776128, LOC107776132, LOC107776134, LOC107776143, LOC107776150, LOC107776153, LOC107776156, LOC107776158, LOC107776159, LOC107776168, LOC107776170, LOC107776174, LOC107776184, LOC107776186, LOC107776189, LOC107776190, LOC107776196, LOC107776205, LOC107776207, LOC107776212, LOC107776218, LOC107776219, LOC107776221, LOC107776241, LOC107776242,
LOC107776244, LOC107776249, LOC107776251, LOC107776255, LOC107776258, LOC107776272, LOC107776277, LOC107776279, LOC107776283, LOC107776289, LOC107776297, LOC107776302, LOC107776303, LOC107776315, LOC107776316, LOC107776320, LOC107776326, LOC107776331, LOC107776343, LOC107776348, LOC107776351, LOC107776356, LOC107776371, LOC107776379, LOC107776397,
LOC107776400, LOC107776410, LOC107776416, LOC107776420, LOC107776423, LOC107776430, LOC107776431, LOC107776434, LOC107776444, LOC107776445, LOC107776446, LOC107776455, LOC107776461, LOC107776466, LOC107776468, LOC107776470, LOC107776481, LOC107776484, LOC107776491, LOC107776494, LOC107776502, LOC107776506, LOC107776509, LOC107776515, LOC107776524,
LOC107776537, LOC107776540, LOC107776550, LOC107776567, LOC107776568, LOC107776570, LOC107776579, LOC107776588, LOC107776589, LOC107776590, LOC107776594, LOC107776598, LOC107776599, LOC107776608, LOC107776611, LOC107776617, LOC107776624, LOC107776625, LOC107776637, LOC107776638, LOC107776643, LOC107776644, LOC107776647, LOC107776650, LOC107776651,
LOC107776659, LOC107776663, LOC107776674, LOC107776684, LOC107776685, LOC107776686, LOC107776695, LOC107776698, LOC107776699, LOC107776707, LOC107776710, LOC107776716, LOC107776718, LOC107776732, LOC107776740, LOC107776742, LOC107776744, LOC107776746, LOC107776753, LOC107776757, LOC107776758, LOC107776760, LOC107776762, LOC107776766, LOC107776768,
LOC107776779, LOC107776780, LOC107776781, LOC107776791, LOC107776797, LOC107776800, LOC107776807, LOC107776810, LOC107776820, LOC107776824, LOC107776830, LOC107776835, LOC107776837, LOC107776841, LOC107776846, LOC107776850, LOC107776851, LOC107776855, LOC107776859, LOC107776864, LOC107776867, LOC107776869, LOC107776870, LOC107776873, LOC107776876,
LOC107776882, LOC107776885, LOC107776886, LOC107776891, LOC107776902, LOC107776905, LOC107776915, LOC107776916, LOC107776926, LOC107776929, LOC107776930, LOC107776934, LOC107776937, LOC107776940, LOC107776944, LOC107776951, LOC107776954, LOC107776960, LOC107776975, LOC107776980, LOC107776984, LOC107776992, LOC107776997, LOC107777007, LOC107777013,
LOC107777016, LOC107777019, LOC107777020, LOC107777021, LOC107777038, LOC107777045, LOC107777049, LOC107777050, LOC107777052, LOC107777055, LOC107777066, LOC107777071, LOC107777079, LOC107777080, LOC107777088, LOC107777089, LOC107777099, LOC107777106, LOC107777107, LOC107777130, LOC107777132, LOC107777135, LOC107777136, LOC107777142, LOC107777145,
LOC107777146, LOC107777148, LOC107777156, LOC107777163, LOC107777166, LOC107777172, LOC107777179, LOC107777185, LOC107777202, LOC107777211, LOC107777219, LOC107777225, LOC107777230, LOC107777237, LOC107777239, LOC107777246, LOC107777249, LOC107777265, LOC107777273, LOC107777278, LOC107777282, LOC107777295, LOC107777297, LOC107777300, LOC107777307,
LOC107777310, LOC107777316, LOC107777317, LOC107777320, LOC107777322, LOC107777330, LOC107777335, LOC107777339, LOC107777340, LOC107777346, LOC107777354, LOC107777360, LOC107777363, LOC107777365, LOC107777369, LOC107777373, LOC107777378, LOC107777383, LOC107777384, LOC107777399, LOC107777413, LOC107777416, LOC107777419, LOC107777421, LOC107777427,
LOC107777431, LOC107777433, LOC107777441, LOC107777457, LOC107777458, LOC107777459, LOC107777470, LOC107777491, LOC107777493, LOC107777498, LOC107777501, LOC107777512, LOC107777557, LOC107777571, LOC107777575, LOC107777586, LOC107777587, LOC107777611, LOC107777621, LOC107777622, LOC107777640, LOC107777643, LOC107777647, LOC107777648, LOC107777650,
LOC107777651, LOC107777660, LOC107777665, LOC107777670, LOC107777677, LOC107777683, LOC107777685, LOC107777686, LOC107777694, LOC107777705, LOC107777709, LOC107777713, LOC107777716, LOC107777719, LOC107777721, LOC107777724, LOC107777728, LOC107777733, LOC107777746, LOC107777750, LOC107777769, LOC107777777, LOC107777778, LOC107777786, LOC107777787,
LOC107777790, LOC107777798, LOC107777799, LOC107777802, LOC107777806, LOC107777812, LOC107777813, LOC107777823, LOC107777828, LOC107777838, LOC107777839, LOC107777848, LOC107777850, LOC107777852, LOC107777853, LOC107777862, LOC107777863, LOC107777889, LOC107777893, LOC107777894, LOC107777895, LOC107777910, LOC107777929, LOC107777935, LOC107777936,
LOC107777946, LOC107777948, LOC107777958, LOC107777959, LOC107777979, LOC107777983, LOC107777990, LOC107777999, LOC107778002, LOC107778007, LOC107778010, LOC107778013, LOC107778020, LOC107778022, LOC107778023, LOC107778041, LOC107778044, LOC107778055, LOC107778056, LOC107778057, LOC107778058, LOC107778059, LOC107778063, LOC107778079, LOC107778084,
LOC107778094, LOC107778103, LOC107778107, LOC107778110, LOC107778119, LOC107778121, LOC107778124, LOC107778130, LOC107778133, LOC107778140, LOC107778148, LOC107778157, LOC107778159, LOC107778174, LOC107778177, LOC107778178, LOC107778179, LOC107778192, LOC107778201, LOC107778205, LOC107778217, LOC107778218, LOC107778221, LOC107778229, LOC107778233,
LOC107778237, LOC107778238, LOC107778240, LOC107778247, LOC107778253, LOC107778255, LOC107778266, LOC107778277, LOC107778282, LOC107778284, LOC107778285, LOC107778286, LOC107778287, LOC107778292, LOC107778296, LOC107778307, LOC107778315, LOC107778319, LOC107778323, LOC107778324, LOC107778325, LOC107778328, LOC107778336, LOC107778338, LOC107778340,
LOC107778342, LOC107778343, LOC107778352, LOC107778354, LOC107778370, LOC107778375, LOC107778376, LOC107778387, LOC107778401, LOC107778407, LOC107778409, LOC107778414, LOC107778427, LOC107778447, LOC107778456, LOC107778460, LOC107778462, LOC107778469, LOC107778473, LOC107778475, LOC107778476, LOC107778482, LOC107778487, LOC107778491, LOC107778492,
LOC107778495, LOC107778496, LOC107778501, LOC107778506, LOC107778523, LOC107778526, LOC107778527, LOC107778528, LOC107778541, LOC107778542, LOC107778543, LOC107778552, LOC107778554, LOC107778555, LOC107778566, LOC107778567, LOC107778572, LOC107778585, LOC107778594, LOC107778595, LOC107778612, LOC107778615, LOC107778623, LOC107778629, LOC107778639,
LOC107778648, LOC107778650, LOC107778652, LOC107778664, LOC107778666, LOC107778669, LOC107778673, LOC107778681, LOC107778694, LOC107778702, LOC107778717, LOC107778720, LOC107778724, LOC107778747, LOC107778755, LOC107778757, LOC107778758, LOC107778759, LOC107778771, LOC107778783, LOC107778799, LOC107778800, LOC107778820, LOC107778827, LOC107778833,
LOC107778836, LOC107778846, LOC107778857, LOC107778869, LOC107778874, LOC107778878, LOC107778881, LOC107778885, LOC107778898, LOC107778899, LOC107778903, LOC107778905, LOC107778908, LOC107778909, LOC107778913, LOC107778919, LOC107778920, LOC107778925, LOC107778942, LOC107778944, LOC107778947, LOC107778949, LOC107778959, LOC107778980, LOC107778986,
LOC107778997, LOC107778999, LOC107779001, LOC107779006, LOC107779007, LOC107779014, LOC107779015, LOC107779016, LOC107779019, LOC107779021, LOC107779025, LOC107779027, LOC107779031, LOC107779032, LOC107779038, LOC107779043, LOC107779051, LOC107779062, LOC107779063, LOC107779064, LOC107779070, LOC107779071, LOC107779072, LOC107779077, LOC107779094,
LOC107779100, LOC107779104, LOC107779107, LOC107779108, LOC107779114, LOC107779120, LOC107779131, LOC107779143, LOC107779151, LOC107779152, LOC107779159, LOC107779166, LOC107779178, LOC107779182, LOC107779190, LOC107779193, LOC107779200, LOC107779203, LOC107779209, LOC107779216, LOC107779217, LOC107779221, LOC107779222, LOC107779229, LOC107779230,
LOC107779233, LOC107779246, LOC107779247, LOC107779256, LOC107779260, LOC107779271, LOC107779274, LOC107779279, LOC107779288, LOC107779296, LOC107779309, LOC107779312, LOC107779313, LOC107779314, LOC107779316, LOC107779317, LOC107779327, LOC107779332, LOC107779339, LOC107779341, LOC107779348, LOC107779353, LOC107779354, LOC107779360, LOC107779367,
LOC107779372, LOC107779375, LOC107779377, LOC107779387, LOC107779402, LOC107779408, LOC107779410, LOC107779418, LOC107779422, LOC107779432, LOC107779436, LOC107779449, LOC107779459, LOC107779470, LOC107779475, LOC107779479, LOC107779492, LOC107779494, LOC107779501, LOC107779502, LOC107779504, LOC107779510, LOC107779517, LOC107779518, LOC107779524,
LOC107779526, LOC107779532, LOC107779534, LOC107779536, LOC107779537, LOC107779538, LOC107779546, LOC107779550, LOC107779552, LOC107779557, LOC107779568, LOC107779578, LOC107779579, LOC107779584, LOC107779589, LOC107779596, LOC107779605, LOC107779610, LOC107779613, LOC107779621, LOC107779626, LOC107779636, LOC107779638, LOC107779647, LOC107779665,
LOC107779667, LOC107779669, LOC107779672, LOC107779673, LOC107779689, LOC107779697, LOC107779702, LOC107779705, LOC107779713, LOC107779719, LOC107779727, LOC107779729, LOC107779736, LOC107779737, LOC107779743, LOC107779746, LOC107779747, LOC107779752, LOC107779753, LOC107779754, LOC107779756, LOC107779764, LOC107779766, LOC107779769, LOC107779778,
LOC107779786, LOC107779798, LOC107779802, LOC107779804, LOC107779808, LOC107779809, LOC107779811, LOC107779817, LOC107779818, LOC107779819, LOC107779861, LOC107779863, LOC107779865, LOC107779871, LOC107779884, LOC107779889, LOC107779895, LOC107779899, LOC107779902, LOC107779907, LOC107779910, LOC107779914, LOC107779921, LOC107779927, LOC107779934,
LOC107779937, LOC107779951, LOC107779963, LOC107779967, LOC107779975, LOC107779976, LOC107779987, LOC107779989, LOC107779994, LOC107779999, LOC107780003, LOC107780007, LOC107780008, LOC107780016, LOC107780018, LOC107780022, LOC107780023, LOC107780024, LOC107780035, LOC107780043, LOC107780047, LOC107780051, LOC107780057, LOC107780058, LOC107780059,
LOC107780085, LOC107780089, LOC107780096, LOC107780101, LOC107780106, LOC107780113, LOC107780116, LOC107780128, LOC107780144, LOC107780162, LOC107780169, LOC107780176, LOC107780177, LOC107780188, LOC107780190, LOC107780194, LOC107780196, LOC107780204, LOC107780208, LOC107780211, LOC107780214, LOC107780218, LOC107780221, LOC107780222, LOC107780225,
LOC107780228, LOC107780230, LOC107780232, LOC107780242, LOC107780246, LOC107780276, LOC107780279, LOC107780280, LOC107780282, LOC107780292, LOC107780297, LOC107780312, LOC107780325, LOC107780333, LOC107780337, LOC107780340, LOC107780341, LOC107780345, LOC107780361, LOC107780369, LOC107780373, LOC107780374, LOC107780385, LOC107780388, LOC107780392,
LOC107780394, LOC107780395, LOC107780408, LOC107780409, LOC107780410, LOC107780411, LOC107780418, LOC107780420, LOC107780424, LOC107780429, LOC107780431, LOC107780433, LOC107780437, LOC107780441, LOC107780448, LOC107780451, LOC107780460, LOC107780465, LOC107780467, LOC107780482, LOC107780484, LOC107780485, LOC107780493, LOC107780500, LOC107780501,
LOC107780507, LOC107780510, LOC107780511, LOC107780518, LOC107780532, LOC107780533, LOC107780536, LOC107780544, LOC107780557, LOC107780574, LOC107780579, LOC107780584, LOC107780591, LOC107780592, LOC107780600, LOC107780610, LOC107780619, LOC107780635, LOC107780643, LOC107780644, LOC107780647, LOC107780656, LOC107780657, LOC107780673, LOC107780684,
LOC107780692, LOC107780699, LOC107780709, LOC107780713, LOC107780715, LOC107780720, LOC107780723, LOC107780736, LOC107780739, LOC107780741, LOC107780744, LOC107780745, LOC107780746, LOC107780748, LOC107780749, LOC107780751, LOC107780752, LOC107780754, LOC107780756, LOC107780758, LOC107780779, LOC107780780, LOC107780781, LOC107780784, LOC107780786

Regulon: LOC107777199 targets
